Purine salvage in SAR92 clade bacterium H455

Genome GCA_024802545.1 (Gammaproteobacteria); 1 of 5 orthologous groups present.

- Hpt1, Hypoxanthine phosphoribosyltransferase (COG2236; EC  2.4.2.8;EC 2.4.2.22): NYF23_02345 (UVW35462.1, 189 aa)
  IMP + diphosphate = hypoxanthine + 5-phospho-alpha-D-ribose 1-diphosphate; XMP + diphosphate = xanthine + 5-phospho-alpha-D-ribose 1-diphosphate
Not found in this genome: DeoD (COG0813), XapA (COG0005), Apt (COG0503), HptA (COG0634)
